Molybdopterin biosynthesis in Candidatus Nitrosacidococcus tergens

Genome GCF_902810445.1 (Gammaproteobacteria); 1 of 12 orthologous groups present.

- ThiF, Molybdopterin biosynthesis adenylyltransferase (COG0476; EC 2.7.7.80): NSCAC_RS07935 (WP_197744272.1, 247 aa)
  [molybdopterin-synthase sulfur-carrier protein]-C-terminal Gly-Gly + ATP + H(+) = [molybdopterin-synthase sulfur-carrier protein]-C-terminal Gly-Gly-AMP + diphosphate
Not found in this genome: ModA (COG0725), ModB (COG4149), ModC (COG4148), MoaA (COG2896), MoaC (COG0315), MoaE (COG0314), MoaD (COG1977), MobA (COG0746), MobB (COG1763), MoeA (COG0303), MoaB (COG0521)
